Carbon fixation pathways in prokaryotes - Aquisalimonas sp. 2447
KEGG pathway nax00720
Organism: Aquisalimonas sp. 2447 (Prokaryotes > Bacteria > other Gammaproteobacteria > Aquisalimonas)
Genes are placed on KEGG's reference pathway by orthology. The organism may not use every step.
Class: Metabolism > Energy metabolism

Carbon fixation is an important pathway for autotrophs living in various environments. Plants and cyanobacteria fix CO2 as organic compounds using solar energy mainly by the reductive pentose phosphate cycle (also called Calvin cycle, Calvin-Benson cycle, or Calvin-Benson-Bassham cycle). There are, at least, five additional carbon fixation pathways known to exist in autotrophic bacteria and archaea, which differ in reducing compounds, energy source, and oxygen sensitivity of enzymes. (i) The reductive citric acid cycle (Arnon-Buchanan cycle) is found in microaerophiles and anaerobes, such as green sulfur bacteria. In one complete turn of this cycle, four molecules of CO2 are fixed by the enzymes that are sensitive to oxygen, resulting in the production of one molecule of oxaloacetate, which is itself an intermediate of the cycle. (ii) The reductive acetyl-CoA pathway (Wood-Ljungdahl pathway) is found in strictly anaerobic bacteria and archaea (Proteobacteria, Planctomycetes, Spirochaetes, and Euryarchaeota), some of which are methane-forming. A bifunctional enzyme, carbon monoxide dehydrogenase/acetyl-CoA synthase, catalyzes the reactions from CO2 to CO and from CO2 to a methyl group, and then to generate acetyl-CoA. (iii) The 3-hydroxypropionate bicycle is found in some green non-sulphur bacteria of the family Chloroflexaceae. In one complete turn of this bicycle, three molecules of bicarbonate are converted into one molecule of pyruvate. In addition, this bicycle provides the secondary benefit of useful intermediates for biosynthesis: acetyl-CoA, glyoxylate, and succinyl-CoA. (iv) The hydroxypropionate-hydroxybutyrate cycle is found in aerobic Crenarchaeota, Acidianus, Metallosphaera, and Sulfolobales. Some of the intermediates and the carboxylation reactions are the same as in the 3-hydroxypropionate bicycle. One complete turn of this cycle generates two molecules of acetyl-CoA, one of which is reutilized in the the cycle and the other is removed for cell material biosynthesis. (v) The dicarboxylate-hydroxybutyrate cycle was named after its intermediates: succinate (a kind of dicarboxylate) and hydroxybutyrate. This cycle has been found only in Ignicoccus hospitals, a strictly anaerobic hyperthermophilic archaea. Recent genome study suggests that this cycle may exist in Desulfurococcales (to which Ignicoccus belongs) and Thermoproteales (a taxon close to the origin of archaea). The first half of the cycle, from acetyl-CoA to succinate-CoA, corresponds to the reductive citric acid cycle and the latter half of the cycle, from succinate-CoA to two molecules of acetyl-CoA, corresponds to the hydroxypropionate-hydroxybutyrate cycle.

Phosphate acetyltransferase-acetate kinase pathway, acetyl-CoA => acetate (module M00579, complete in this genome):
Step 1: Acetyl-CoA <=> Acetyl phosphate. Acetyl-CoA + Orthophosphate <=> CoA + Acetyl phosphate (R00230, EC 2.3.1.8). Catalysed by phosphate acetyltransferase: HC341_17110.
Step 2: Acetyl phosphate <=> Acetate. ATP + Acetate <=> ADP + Acetyl phosphate (R00315, EC 2.7.2.1). Catalysed by acetate kinase: HC341_17105.

Reductive citrate cycle (Arnon-Buchanan cycle) (module M00173, partly present):
Step 1: Acetyl-CoA => Pyruvate. Reaction R01196 or R10866. No gene is listed for this step.
Step 2: Pyruvate => Phosphoenolpyruvate. ATP + Pyruvate + H2O <=> AMP + Phosphoenolpyruvate + Orthophosphate (R00199, EC 2.7.9.2). Catalysed by pyruvate, water dikinase: ppsA (HC341_08220).
Step 3: Phosphoenolpyruvate => Oxaloacetate. Orthophosphate + Oxaloacetate <=> H2O + Phosphoenolpyruvate + CO2 (R00345, EC 4.1.1.31). Catalysed by phosphoenolpyruvate carboxylase: ppc (HC341_17365).
  Alternative to steps 2-3: Pyruvate => Oxaloacetate. ATP + Pyruvate + HCO3- <=> ADP + Orthophosphate + Oxaloacetate (R00344, EC 6.4.1.1). Catalysed by pyruvate carboxylase: pyc (HC341_07045).
Step 4: Oxaloacetate => (S)-Malate. (S)-Malate + NAD+ <=> Oxaloacetate + NADH + H+ (R00342, EC 1.1.1.37). Catalysed by malate dehydrogenase: HC341_14935.
Step 5: (S)-Malate <=> Fumarate. (S)-Malate <=> Fumarate + H2O (R01082, EC 4.2.1.2). Catalysed by fumarate hydratase, class I: HC341_13115; fumarate hydratase, class II: HC341_09810.
Step 6: Fumarate <=> Succinate. Quinone + Succinate <=> Hydroquinone + Fumarate (R02164, EC 1.3.5.1). Catalysed by succinate dehydrogenase flavoprotein subunit: HC341_09685; succinate dehydrogenase iron-sulfur subunit: HC341_09690; succinate dehydrogenase cytochrome b subunit: sdhC (HC341_09675); succinate dehydrogenase membrane anchor subunit: sdhD (HC341_09680).
Step 7: Succinate => Succinyl-CoA. ATP + Succinate + CoA <=> ADP + Orthophosphate + Succinyl-CoA (R00405, EC 6.2.1.5). Catalysed by succinyl-CoA synthetase alpha subunit: sucD (HC341_15655); succinyl-CoA synthetase beta subunit: sucC (HC341_15660).
Step 8: Succinyl-CoA => 2-Oxoglutarate. Reaction R01197. No gene is listed for this step.
Step 9: 2-Oxoglutarate => Isocitrate. Isocitrate + NADP+ <=> 2-Oxoglutarate + CO2 + NADPH + H+ (R00267, EC 1.1.1.42). Catalysed by isocitrate dehydrogenase: icd (HC341_17360), HC341_06525.
Step 10: Isocitrate => cis-Aconitate. Isocitrate <=> cis-Aconitate + H2O (R01900, EC 4.2.1.3). Catalysed by aconitate hydratase: acnA (HC341_04045), acnA (HC341_09530).
Step 11: cis-Aconitate => Citrate. Citrate <=> cis-Aconitate + H2O (R01325, EC 4.2.1.3). Catalysed by aconitate hydratase: acnA.
Step 12: Citrate => (3S)-Citryl-CoA. Reaction R01322. No gene is listed for this step.
Step 13: (3S)-Citryl-CoA => Oxaloacetate + Acetyl-CoA. Reaction R00354. No gene is listed for this step.

Dicarboxylate-hydroxybutyrate cycle (module M00374, partly present):
Step 1: Acetyl-CoA => Pyruvate. Reaction R01196. No gene is listed for this step.
Step 2: Pyruvate => Phosphoenolpyruvate. Reaction R00199 (ppsA), as in step 2 of module M00173.
Step 3: Phosphoenolpyruvate => Oxaloacetate. Reaction R00345 (ppc), as in step 3 of module M00173.
Step 4: Oxaloacetate => (S)-Malate. Reaction R00342 (HC341_14935), as in step 4 of module M00173.
Step 5: (S)-Malate <=> Fumarate. Reaction R01082 (HC341_13115, HC341_09810), as in step 5 of module M00173.
Step 6: Fumarate <=> Succinate. Reaction R02164 (HC341_09685, HC341_09690, sdhC, sdhD), as in step 6 of module M00173.
Step 7: Succinate => Succinyl-CoA. Reaction R00405 (sucD, sucC), as in step 7 of module M00173.
Step 8: Succinyl-CoA => Succinate semialdehyde. Reaction R09280. No gene is listed for this step.
Step 9: Succinate semialdehyde => 4-Hydroxybutanoic acid. Reaction R09281. No gene is listed for this step.
Step 10: 4-Hydroxybutanoic acid => 4-Hydroxybutyryl-CoA. Reaction R09279. No gene is listed for this step.
Step 11: 4-Hydroxybutyryl-CoA => Crotonoyl-CoA. 4-Hydroxybutyryl-CoA <=> Crotonoyl-CoA + H2O (R10782, EC 4.2.1.120). Catalysed by 4-hydroxybutyryl-CoA dehydratase / vinylacetyl-CoA-Delta-isomerase: HC341_03525.
Step 12: Crotonoyl-CoA => (S)-3-Hydroxybutanoyl-CoA. Reaction R03026. No gene is listed for this step.
Step 13: (S)-3-Hydroxybutanoyl-CoA => Acetoacetyl-CoA. Reaction R01975. No gene is listed for this step.
Step 14: Acetoacetyl-CoA => Acetyl-CoA. 2 Acetyl-CoA <=> CoA + Acetoacetyl-CoA (R00238, EC 2.3.1.9). Catalysed by acetyl-CoA C-acetyltransferase: HC341_17355, HC341_02335, HC341_03060, HC341_05190, HC341_06605, HC341_14020, HC341_14850.

Further reactions:
  Acetyl-CoA => Malonyl-CoA. ATP + Acetyl-CoA + HCO3- <=> ADP + Orthophosphate + Malonyl-CoA (R00742, EC 6.4.1.2). Catalysed by acetyl-CoA carboxylase, biotin carboxylase subunit: accC (HC341_17775); acetyl-CoA carboxylase carboxyl transferase subunit alpha: HC341_10410; acetyl-CoA carboxylase carboxyl transferase subunit beta: HC341_05430; acetyl-CoA carboxylase biotin carboxyl carrier protein: HC341_17770.
  CO2 => CO. CO + H2O + 2 Oxidized ferredoxin <=> CO2 + 2 Reduced ferredoxin + 2 H+ (R07157, EC 1.2.7.4). Catalysed by anaerobic carbon-monoxide dehydrogenase iron sulfur subunit: HC341_10835.
  Formate + Tetrahydrofolate => 10-Formyltetrahydrofolate. Tetrahydrofolate + Formate + ATP <=> ADP + Orthophosphate + 10-Formyltetrahydrofolate (R00943, EC 6.3.4.3). Catalysed by formate--tetrahydrofolate ligase: HC341_16440.
  10-Formyltetrahydrofolate => 5,10-Methenyltetrahydrofolate. 5,10-Methenyltetrahydrofolate + H2O <=> 10-Formyltetrahydrofolate + H+ (R01655, EC 3.5.4.9). Catalysed by methylenetetrahydrofolate dehydrogenase (NADP+) / methenyltetrahydrofolate cyclohydrolase: folD (HC341_12790).
  5,10-Methenyltetrahydrofolate => 5,10-Methylenetetrahydrofolate. 5,10-Methylenetetrahydrofolate + NADP+ <=> 5,10-Methenyltetrahydrofolate + NADPH (R01220, EC 1.5.1.5). Catalysed by methylenetetrahydrofolate dehydrogenase (NADP+) / methenyltetrahydrofolate cyclohydrolase: folD.
  5,10-Methylenetetrahydrofolate => 5-Methyltetrahydrofolate. 5-Methyltetrahydrofolate + NAD+ <=> 5,10-Methylenetetrahydrofolate + NADH + H+ (R07168, EC 1.5.1.54). Catalysed by methylenetetrahydrofolate reductase (NADH): metF (HC341_02590), HC341_15615.
  Acetate => Acetyl-CoA. ATP + Acetate + CoA <=> AMP + Diphosphate + Acetyl-CoA (R00235, EC 6.2.1.1). Catalysed by acetyl-CoA synthetase: acs (HC341_13720).

Modules complete in this genome:
  Phosphate acetyltransferase-acetate kinase pathway, acetyl-CoA => acetate (M00579)
